Cell cycle organisation > organelle division > plastid division > peptidoglycan system > UDP-N-acetylmuramic acid pentapeptide formation > enzyme MurE
Arabidopsis thaliana, MapMan bin assignment (PLAZA 5.0)

Identifier: 13.6.1.8.2.3
Parent bin: Cell cycle organisation > organelle division > plastid division > peptidoglycan system > UDP-N-acetylmuramic acid pentapeptide formation

Genes assigned to this bin (1):
- MURE (ALBINO OR PALE-GREEN 13)
